A KEGG organism pathway
Organism: Mycolicibacterium monacense (Prokaryotes > Bacteria > Actinomycetota > Mycolicibacterium)
Derived from the reference map by orthology, which does not show that the pathway is active here.

Reactions
Obtusifoliol => 4alpha-Methyl-5alpha-ergosta-8,14,24(28)-trien-3beta-ol. Obtusifoliol + 3 [Reduced NADPH---hemoprotein reductase] + 3 Oxygen <=> 4alpha-Methyl-5alpha-ergosta-8,14,24(28)-trien-3beta-ol + Formate + 3 [Oxidized NADPH---hemoprotein reductase] + 4 H2O (R05731, EC 1.14.14.154). Catalysed by sterol 14alpha-demethylase: EWR22_24800.
Lanosterol => 4,4-Dimethyl-5alpha-cholesta-8,14,24-trien-3beta-ol. Lanosterol + 3 [Reduced NADPH---hemoprotein reductase] + 3 Oxygen <=> 4,4-Dimethyl-5alpha-cholesta-8,14,24-trien-3beta-ol + Formate + 3 [Oxidized NADPH---hemoprotein reductase] + 4 H2O (R05640, EC 1.14.14.154). Catalysed by sterol 14alpha-demethylase: EWR22_24800.
Lanosterol => 4,4-Dimethyl-5alpha-cholesta-8,14,24-trien-3beta-ol. Lanosterol + 6 Reduced ferredoxin + 6 H+ + 3 Oxygen <=> 4,4-Dimethyl-5alpha-cholesta-8,14,24-trien-3beta-ol + Formate + 6 Oxidized ferredoxin + 4 H2O (R12323, EC 1.14.15.36). Catalysed by sterol 14alpha-demethylase: EWR22_24800.

This pathway is Steroid biosynthesis - Mycolicibacterium monacense.
KEGG pathway mmon00100
Class: Metabolism > Lipid metabolism
